# Coenzyme metabolism > phylloquinone biosynthesis > 2-phytyl-1,4-naphthoquinone methyltransferase (MenG)

Organism: Oryza sativa Kitaake
Source: MapMan bin assignment (PLAZA 5.0)

Genes assigned to this bin (1):
- OsKitaake04g191500

Identifier: 7.14.8
Parent bin: Coenzyme metabolism > phylloquinone biosynthesis
